Organism: Halococcoides cellulosivorans HArcel1T, genome GCF_003058365.1 (Euryarchaeota); 1 of 2 orthologous groups of one pathway present.

- AdhE, Succinate-semialdehyde dehydrogenase (COG1012; EC 1.2.1.16): HARCEL1_RS01255 (WP_108380810.1, 506 aa)
  (1) succinate semialdehyde + NADP(+) + H2O = succinate + NADPH + 2 H(+). (2) succinate semialdehyde + NAD(+) + H2O = succinate + NADH + 2 H(+)
Not found in this genome: PutA (COG0506)

Pathway or system: Proline degradation.
